Lysine metabolism in Brachybacterium nesterenkovii CIP104813
Subsystem of EMBL GEMs Brachybacterium nesterenkovii CIP104813, a genome-scale metabolic model of Brachybacterium nesterenkovii CIP104813. It holds 6 reactions and 3 genes.
The model file names no subsystems; reactions are grouped by the subsystem or pathway that their identifiers have in BiGG, VMH, KEGG or MetaCyc, so a group may be only a fragment of its pathway.

reaction | equation | compartment | EC | gene rule | PMID
Lysine oxygenase | L-Lysine + O2 -> CO2 + H+ + H2O + 5-Aminopentanamide | cytosol | 1.13.12.2 | - | -
APENTAMAH | H2O + 5-Aminopentanamide -> 5-Aminopentanoate + Ammonia | cytosol | 3.5.1.30 | - | -
5-aminopentanoate:2-oxoglutarate aminotransferase | 2-Oxoglutarate + 5-Aminopentanoate <-> L-Glutamate + 5-Oxopentanoate | cytosol | 2.6.1.48 | - | -
Glutarate-semialdehyde:NAD+ oxidoreductase | H2O + NAD+ + 5-Oxopentanoate -> 2 H+ + NADH + Glutarate | cytosol | 1.2.1.20 | WP_087103891.1 or WP_087104330.1 | -
Glutaryl-CoA synthetase | ATP + CoA + Glutarate -> ADP + Phosphate + Glutaryl-CoA | cytosol | 6.2.1.6 | - | -
Glutaryl-CoA dehydrogenase (citosol) | FAD + H+ + Glutaryl-CoA -> Crotonoyl-CoA + CO2 + FADH2 | cytosol | 1.3.99.7 | WP_087105070.1 | -

Genes: WP_087105070.1, WP_087103891.1, WP_087104330.1